Organism: Ancylomarina subtilis. Proteins placed by automatic annotation (unreviewed entries).

Sub-pathway: UDP-alpha-D-glucuronate from UDP-alpha-D-glucose
Step 1 of 1: UDP-glucose 6-dehydrogenase (EC 1.1.1.22). Genes: EV201_1138 (A0A4Q7VJW0), EV201_1440 (A0A4Q7VKM9)
  UDP-alpha-D-glucose + 2 NAD(+) + H2O = UDP-alpha-D-glucuronate + 2 NADH + 3 H(+) [RHEA:23596]

Pathway: UDP-alpha-D-glucuronate biosynthesis (nucleotide-sugar biosynthesis) in Ancylomarina subtilis.
